# Mismatch repair - Alistipes onderdonkii subsp. vulgaris
KEGG pathway aok03430
Organism: Alistipes onderdonkii subsp. vulgaris (Prokaryotes > Bacteria > Bacteroidota > Alistipes)
The steps and any description are KEGG's general ones. This genome's genes are matched to them by orthology.
Class: Genetic Information Processing > Replication and repair

DNA mismatch repair (MMR) is a highly conserved biological pathway that plays a key role in maintaining genomic stability. MMR corrects DNA mismatches generated during DNA replication, thereby preventing mutations from becoming permanent in dividing cells. MMR also suppresses homologous recombination and was recently shown to play a role in DNA damage signaling. Defects in MMR are associated with genome-wide instability, predisposition to certain types of cancer including HNPCC, resistance to certain chemotherapeutic agents, and abnormalities in meiosis and sterility in mammalian systems. The Escherichia coli MMR pathway has been extensively studied and is well characterized. In E. coli, the mismatch-activated MutS-MutL-ATP complex licenses MutH to incise the nearest unmethylated GATC sequence. UvrD and an exonuclease generate a gap. This gap is filled by pol III and DNA ligase. The GATC sites are then methylated by Dam. Several human MMR proteins have been identified based on their homology to E. coli MMR proteins. These include human homologs of MutS and MutL. Although E. coli MutS and MutL proteins are homodimers, human MutS and MutL homologs are heterodimers. The role of hemimethylated dGATC sites as a signal for strand discrimination is not conserved from E. coli to human. Human MMR is presumed to be nick-directed in vivo, and is thought to discriminate daughter and template strands using a strand-specific nick.

Genes:
- mutS (A3BBH6_27010): DNA mismatch repair protein MutS [K03555]
- mutS2 (A3BBH6_21190): endonuclease MutS2 [K07456]
- mutL (A3BBH6_21260): DNA mismatch repair protein MutL [K03572]
- A3BBH6_11780: DNA helicase [K03657; EC 5.6.2.4]
- xseA (A3BBH6_09790): exodeoxyribonuclease 7 large subunit [K03601; EC 3.1.11.6]
- A3BBH6_09810: hypothetical protein [K03602; EC 3.1.11.6]
- A3BBH6_12650: single-stranded-DNA-specific exonuclease RecJ [K07462; EC 3.1.-.-]
- A3BBH6_02740: hypothetical protein [K03111]
- A3BBH6_05760: hypothetical protein [K02337; EC 2.7.7.7]
- A3BBH6_05770: hypothetical protein [K02337; EC 2.7.7.7]
- A3BBH6_27740: DNA-directed DNA polymerase [K02337; EC 2.7.7.7]
- A3BBH6_27610: DNA polymerase III subunit beta [K02338; EC 2.7.7.7]
- A3BBH6_16420: hypothetical protein [K02343; EC 2.7.7.7]
- A3BBH6_19760: DNA polymerase III subunit delta [K02340; EC 2.7.7.7]
- A3BBH6_13630: DNA polymerase III subunit delta [K02341; EC 2.7.7.7]
- A3BBH6_25970: hypothetical protein [K02342; EC 2.7.7.7]
- A3BBH6_27620: DNA polymerase III subunit epsilon [K02342; EC 2.7.7.7]
- A3BBH6_01190: DNA polymerase III subunit epsilon [K02342; EC 2.7.7.7]
- ligA (A3BBH6_24860): DNA ligase [K01972; EC 6.5.1.2]
